plant sterol biosynthesis II

Organism: Zea mays CML322
Source: MaizeGDB_E2P2_CML322 E2P2 pathway table (computationally predicted pathway/genome database)

Reaction steps:
[epoxysqualene biosynthesis]
1. 2 (2E,6E)-farnesyl diphosphate + NAD(P)H + H+ <=> squalene + 2 diphosphate + NAD(P)+ (EC 2.5.1.21; RXN-13162)
   enzyme: squalene synthase, encoded by Zm00025ab062920, Zm00025ab220720, Zm00025ab234560
2. squalene + dioxygen + a reduced [NADPH-hemoprotein reductase] => (3S)-2,3-epoxy-2,3-dihydrosqualene + H2O + an oxidized [NADPH-hemoprotein reductase] (EC 1.14.14.17; SQUALENE-MONOOXYGENASE-RXN)
   enzyme: squalene monooxygenase, encoded by Zm00025ab010140, Zm00025ab414750
3. (3S)-2,3-epoxy-2,3-dihydrosqualene => cycloartenol (EC 5.4.99.8; CYCLOARTENOL-SYNTHASE-RXN)
   enzyme: cycloartenol synthase, encoded by Zm00025ab092860, Zm00025ab216360, Zm00025ab240690, Zm00025ab273680, Zm00025ab273700, Zm00025ab349160, Zm00025ab349170, Zm00025ab430420
4. cycloartenol + 2 ferrocytochrome b5 + dioxygen + 2 H+ => 4α-hydroxymethyl,4β,14α-dimethyl-9β,19-cyclo-5α-cholest-24-en-3β-ol + 2 ferricytochrome b5 + H2O (EC 1.14.13; RXN-11946)
   no enzyme is linked to this step in the database
5. 4α-hydroxymethyl,4β,14α-dimethyl-9β,19-cyclo-5α-cholest-24-en-3β-ol + 2 ferrocytochrome b5 + dioxygen + 2 H+ => 4α-formyl,4β,14α-dimethyl-9β,19-cyclo-5α-cholest-24-en-3β-ol + 2 ferricytochrome b5 + 2 H2O (EC 1.14.13; RXN-11947)
   no enzyme is linked to this step in the database
6. 4α-formyl,4β,14α-dimethyl-9β,19-cyclo-5α-cholest-24-en-3β-ol + 2 ferrocytochrome b5 + dioxygen + H+ => 4α-carboxy,4β,14α-dimethyl-9β,19-cyclo-5α-cholest-24-en-3β-ol + 2 ferricytochrome b5 + H2O (EC 1.14.13; RXN-11948)
   no enzyme is linked to this step in the database
7. 4α-carboxy,4β,14α-dimethyl-9β,19-cyclo-5α-cholest-24-en-3β-ol + NAD+ => 4α,14α-dimethyl-9β,19-cyclo-5α-cholest-24-en-3-one + NADH + CO2 (EC 1.1.1; RXN-11949)
   no enzyme is linked to this step in the database
8. 2 H+ + 2 NADPH + 4α,14α-dimethyl-9β,19-cyclo-5α-cholest-24-en-3-one => 2 NADP+ + 2 4α,14α-dimethyl-9β,19-cyclo-5α-cholest-24-en-3β-ol (EC 1.1.1; RXN-11950)
   no enzyme is linked to this step in the database
9. 4α,14α-dimethyl-9β,19-cyclo-5α-cholest-24-en-3β-ol => 4α,14α-dimethyl-5α-cholesta-8,24-dien-3β-ol (EC 5.5.1; RXN-11876)
   no enzyme is linked to this step in the database
10. 4α,14α-dimethyl-5α-cholesta-8,24-dien-3β-ol + 3 dioxygen + 3 reduced [NADPH-hemoprotein reductase] => 4α-methyl-5α-cholesta-8,14,24-trien-3β-ol + formate + 4 H2O + 3 oxidized [NADPH-hemoprotein reductase] + H+ (EC 1.14.14.154; RXN-11881)
   no enzyme is linked to this step in the database
11. 4α-methyl-5α-cholesta-8,14,24-trien-3β-ol + NADPH + H+ => 4α-methyl-zymosterol + NADP+ (EC 1.3.1; RXN-11878)
   no enzyme is linked to this step in the database
12. 4α-methyl-zymosterol <=> 4α-methyl-5α-cholesta-7,24-dien-3β-ol (EC 5.3.3.5; RXN-11884)
   no enzyme is linked to this step in the database
13. 4α-methyl-5α-cholesta-7,24-dien-3β-ol + dioxygen + 2 ferrocytochrome b5 + 2 H+ => 4α-hydroxymethyl-5α-cholesta-7,24-dien-3β-ol + 2 ferricytochrome b5 + H2O (EC 1.14.13; RXN-11956)
   no enzyme is linked to this step in the database
14. 4α-hydroxymethyl-5α-cholesta-7,24-dien-3β-ol + dioxygen + 2 ferrocytochrome b5 + 2 H+ => 4α-formyl-5α-cholesta-7,24-dien-3β-ol + 2 ferricytochrome b5 + 2 H2O (EC 1.14.13; RXN-11957)
   no enzyme is linked to this step in the database
15. 4α-formyl-5α-cholesta-7,24-dien-3β-ol + dioxygen + 2 ferrocytochrome b5 + H+ => 4α-carboxy-5α-cholesta-7,24-dien-3β-ol + 2 ferricytochrome b5 + H2O (EC 1.14.13; RXN-11958)
   no enzyme is linked to this step in the database
16. 4α-carboxy-5α-cholesta-7,24-dien-3β-ol + NAD+ => 5α-cholesta-7,24-dien-3-one + NADH + CO2 (EC 1.1.1.eh; RXN-11959)
   no enzyme is linked to this step in the database
17. 2 H+ + 2 NADPH + 5α-cholesta-7,24-dien-3-one => 2 NADP+ + 2 5α-cholesta-7,24-dien-3β-ol (EC 1.1.1; RXN-11961)
   no enzyme is linked to this step in the database
18. 5α-cholesta-7,24-dien-3β-ol + 2 ferrocytochrome b5 + dioxygen + 2 H+ => 7-dehydrodesmosterol + 2 ferricytochrome b5 + 2 H2O (EC 1.14.19.20; RXN-11887)
   enzyme: Delta(7)-sterol 5(6)-desaturase, encoded by Zm00025ab128770, Zm00025ab348160
19. 7-dehydrodesmosterol + NADPH + H+ => desmosterol + NADP+ (EC 1.3.1.21; RXN66-27)
   enzyme: 7-dehydrocholesterol reductase, encoded by Zm00025ab250640
20. desmosterol + NADPH + H+ => cholesterol + NADP+ (EC 1.3.1.72; RXN66-28)
   enzyme: Delta(24)-sterol reductase, encoded by Zm00025ab198040, Zm00025ab237730

Genes (18): Zm00025ab062920, Zm00025ab220720, Zm00025ab234560, Zm00025ab010140, Zm00025ab414750, Zm00025ab092860, Zm00025ab216360, Zm00025ab240690, Zm00025ab273680, Zm00025ab273700, Zm00025ab349160, Zm00025ab349170, Zm00025ab430420, Zm00025ab128770, Zm00025ab348160, Zm00025ab250640, Zm00025ab198040, Zm00025ab237730

Identifier: PWY-6663
Synonyms: cholesterol biosynthesis IV (plants)
Pathway class: Triterpenoid Biosynthesis; Sterol Biosynthesis
Sub-pathways: epoxysqualene biosynthesis
Linked pathways: (2E,6E)-farnesyl diphosphate -> trans, trans-farnesyl diphosphate biosynthesis
Evidence in the reference record: computational

Summary (from the reference record of this pathway):
General Background Sterols are isoprenoid-derived molecules that have essential functions in eukaryotes in general, and in higher plants in particular. In vertebrates cholesterol is by far the major sterol, whereas a mixture of various sterols is present in higher plants: sitosterol (usually predominant), stigmasterol, campesterol, isofucosterol, brassicasterol and cholesterol. Sterols are present in three forms: free sterols (the major form with a free 3β-hydroxyl), steryl esters and steryl glucosides. Free sterols are integral components of the membrane lipid bilayer and thus interact with some molecular species of phosphoglycero(sphingo) lipids. The extent of this interaction plays a functional role in the regulation of membrane fluidity and permeability. Sterols have also been shown to play important roles in embryonic development of vertebrates and the formation of membrane microdomains (rafts), which may constitute signaling centers for multiple pathways [PMID 11278759]. Finally, sterols are precursors of compounds with a high physiological activity such as brassinosteroids, an important class of plant hormones involved in growth and development [PMID 8602526], ecdysteroids in invertebrates [PMID 7791536] and plants, and antheridiol and oogoniols, sexual pheromones of aquatic fungi belonging to the saprolegniale class [PMID 1913877]. In plants: There is evidence that cholesterol is made in small amounts in Arabidopsis [PMID 12215500, 11319028] and pea [PMID 10198111] under normal conditions, though it may be present at higher levels in some members of the Solanaceae family [PMID 15377227, 12692338], such as potato [PMID 12692338]. In Arabidopsis this level rises when upstream enzymatic activities are disrupted [PMID 12215500, 11319028, 15078327, 12100483]. While our knowledge of the major sterol biosynthesis pathway in plants (see plant sterol biosynthesis I) has benefitted greatly from the study of Arabidopsis thaliana and the accumulated intermediates that form when key biosynthetic enzymes are inactivated through mutation, this research has not fully clarified the path of cholesterol biosynthesis in this species. Similar questions remain about the biosynthesis of cholesterol in other plant species. For example, alternative pathways that utilize lanosterol may exist [PMID 19139393]. However, the steps depicted in this pathway involve the same sequence of enzymatic modifications described in plant sterol biosynthesis I and may involve many of the same enzymes.
